Phosphotransferase system (PTS) - Faecalitalea cylindroides
KEGG pathway euc02060
Organism: Faecalitalea cylindroides (Prokaryotes > Bacteria > other Bacillota > Faecalitalea)
Projected from a reference pathway through KEGG orthologs, so not all of it need apply to this organism.
Class: Environmental Information Processing > Membrane transport

Interactions and regulation (reference wiring, genes placed by orthology):
EC1_09130 [ptsH] activates the complex of EC1_20200 [celB] + EC1_20780 [celA]/EC1_20210 [celA]/EC1_01070 [celA] + EC1_20790 [celC]/EC1_20190 [celC]/EC1_01060 [celC], EC1_19350 [mtlA], EC1_20920 [manY]/EC1_00880 [manY], EC1_17890 [agaF] and the complex of EC1_20910 [gfrD]/EC1_00890 [gfrD] + EC1_20930 [gfrB]/EC1_00870 [gfrB] + EC1_20940 [gfrA] by phosphorylation.
EC1_20920 [manY]/EC1_00880 [manY] is linked to D-Mannose 6-phosphate (relation type not given).
The complex of EC1_20910 [gfrD]/EC1_00890 [gfrD] + EC1_20930 [gfrB]/EC1_00870 [gfrB] + EC1_20940 [gfrA] is linked to Fructoselysine 6-phosphate/Glucoselysine-6-phosphate (relation type not given).
EC1_17890 [agaF] is linked to D-Galactosamine 6-phosphate (relation type not given).
EC1_17890 [agaF] is linked to N-Acetyl-D-galactosamine 6-phosphate (relation type not given).
EC1_19350 [mtlA] is linked to D-Mannitol 1-phosphate (relation type not given).
The complex of EC1_20200 [celB] + EC1_20780 [celA]/EC1_20210 [celA]/EC1_01070 [celA] + EC1_20790 [celC]/EC1_20190 [celC]/EC1_01060 [celC] is linked to N,N'-Diacetylchitobiose 6'-phosphate/6-Phospho-beta-D-glucosyl-(1,4)-D-glucose (relation type not given).
D-Mannose is linked to EC1_20920 [manY]/EC1_00880 [manY] (relation type not given).
Fructoselysine/Glucoselysine is linked to the complex of EC1_20910 [gfrD]/EC1_00890 [gfrD] + EC1_20930 [gfrB]/EC1_00870 [gfrB] + EC1_20940 [gfrA] (relation type not given).
N-Acetyl-D-galactosamine is linked to EC1_17890 [agaF] (relation type not given).
D-Galactosamine is linked to EC1_17890 [agaF] (relation type not given).
Mannitol is linked to EC1_19350 [mtlA] (relation type not given).
Cellobiose/Chitobiose is linked to the complex of EC1_20200 [celB] + EC1_20780 [celA]/EC1_20210 [celA]/EC1_01070 [celA] + EC1_20790 [celC]/EC1_20190 [celC]/EC1_01060 [celC] (relation type not given).

Genes:
EC1_09130: Phosphotransferase System HPr (HPr) Family [K02784]
EC1_19350: PTS system D-mannitol-specific IIA component, Fru family (TC 4.A.2.1.2)/PTS system D-mannitol-specific IIB component, Fru family (TC 4.A.2.1.2)/PTS system D-mannitol-specific IIC component, Fru family (TC 4.A.2.1.2) [K02800; EC 2.7.1.197]
EC1_20790: Phosphotransferase system cellobiose-specific component IIA [K02759; EC 2.7.1.196, 2.7.1.205]
EC1_20190: Phosphotransferase system cellobiose-specific component IIA [K02759; EC 2.7.1.196, 2.7.1.205]
EC1_01060: Phosphotransferase system cellobiose-specific component IIA [K02759; EC 2.7.1.196, 2.7.1.205]
EC1_20780: Phosphotransferase system cellobiose-specific component IIB [K02760; EC 2.7.1.196, 2.7.1.205]
EC1_20210: Phosphotransferase system cellobiose-specific component IIB [K02760; EC 2.7.1.196, 2.7.1.205]
EC1_01070: Phosphotransferase system cellobiose-specific component IIB [K02760; EC 2.7.1.196, 2.7.1.205]
EC1_20200: Phosphotransferase system cellobiose-specific component IIC [K02761]
EC1_20920: Phosphotransferase system, mannose/fructose/N-acetylgalactosamine-specific component IIC [K02795]
EC1_00880: Phosphotransferase system, mannose/fructose/N-acetylgalactosamine-specific component IIC [K02795]
EC1_20940: Phosphotransferase system, mannose/fructose-specific component IIA [K19506; EC 2.7.1.-]
EC1_20930: Phosphotransferase system, mannose/fructose/N-acetylgalactosamine-specific component IIB [K19507; EC 2.7.1.-]
EC1_00870: Phosphotransferase system, mannose/fructose/N-acetylgalactosamine-specific component IIB [K19507; EC 2.7.1.-]
EC1_20910: Phosphotransferase system, mannose/fructose/N-acetylgalactosamine-specific component IID [K19509]
EC1_00890: Phosphotransferase system, mannose/fructose/N-acetylgalactosamine-specific component IID [K19509]
EC1_17890: Phosphotransferase system, mannose/fructose-specific component IIA [K02744; EC 2.7.1.-]
